Organism: Jatropha curcas

Inferred computationally, by protein orthology, from the curated rice pathway; names of forms and residue numbers follow that pathway's proteins.

Steps:

Reaction 1: Phenylalanine ammonia-lyase
L-Phe -> NH3 + trans-cinnamate
Takes place in: cytosol
Enzyme or catalyst: Homologues of phenylalanine ammonia-lyase (LOC_OS04G43760.1), phenylalanine ammonia-lyase activity (EC 4.3.1.24)
Where:
  L-Phe = L-phenylalanine zwitterion
  trans-cinnamate = trans-cinnamic acid
  Homologues of phenylalanine ammonia-lyase (LOC_OS04G43760.1) = any of JcCA0132271.10, JcCB0118121.20
Leads on, in another pathway, to: Trans-cinnamate 4-monooxygenase

Members (2): JcCA0132271.10, JcCB0118121.20

Pathway: Salicylate biosynthesis
Plant Reactome R-JCU-1119261; GO: salicylic acid biosynthetic process (GO:0009697)

Part of: Secondary metabolism